Organism: Simplicispira hankyongi. Proteins placed by automatic annotation (unreviewed entries).

Sub-pathway: pyridoxine 5'-phosphate from D-erythrose 4-phosphate
Step 3 of 5: phosphoserine transaminase (EC 2.6.1.52). Genes: serC (D3F03_05240, A0A398CAE7), serC (D3F03_03855, A0A398CJQ4)
  O-phospho-L-serine + 2-oxoglutarate = 3-phosphooxypyruvate + L-glutamate [RHEA:14329]
  4-(phosphooxy)-L-threonine + 2-oxoglutarate = (R)-3-hydroxy-2-oxo-4-phosphooxybutanoate + L-glutamate [RHEA:16573]
Step 5 of 5: pyridoxine 5'-phosphate synthase (EC 2.6.99.2). Genes: pdxJ (D3F03_05820, A0A398CAP3)
  3-amino-2-oxopropyl phosphate + 1-deoxy-D-xylulose 5-phosphate = pyridoxine 5'-phosphate + phosphate + 2 H2O + H(+) [RHEA:15265]

Pathway: pyridoxine 5'-phosphate biosynthesis (cofactor biosynthesis) in Simplicispira hankyongi.
